Alanine, aspartate and glutamate metabolism - Streptomyces huangiella
KEGG pathway shug00250
Organism: Streptomyces huangiella (Prokaryotes > Bacteria > Actinomycetota > Streptomyces)
Genes are placed on KEGG's reference pathway by orthology. The organism may not use every step.
Only part of this genome's gene assignments is listed here.
Class: Metabolism > Amino acid metabolism

## Reactions
4-Aminobutanoate <=> Succinate semialdehyde. 4-Aminobutanoate + 2-Oxoglutarate <=> Succinate semialdehyde + L-Glutamate (R01648, EC 2.6.1.19). Catalysed by 4-aminobutyrate aminotransferase / (S)-3-amino-2-methylpropionate transaminase / 5-aminovalerate transaminase: gabT (ABVG11_11115).
L-Glutamate <=> Ammonia + 2-Oxoglutarate. L-Glutamate + NAD+ + H2O <=> 2-Oxoglutarate + Ammonia + NADH + H+ (R00243, EC 1.4.1.3). Catalysed by glutamate dehydrogenase (NAD(P)+): ABVG11_03580.
L-Glutamate <=> Ammonia + 2-Oxoglutarate. L-Glutamate + NADP+ + H2O <=> 2-Oxoglutarate + Ammonia + NADPH + H+ (R00248, EC 1.4.1.13, 1.4.1.3, 1.4.1.4). Catalysed by glutamate dehydrogenase (NAD(P)+): ABVG11_03580; glutamate dehydrogenase (NADP+): gdhA (ABVG11_33340); glutamate synthase (NADPH) large chain: gltB (ABVG11_28070).
L-Glutamine + 2-Oxoglutarate => L-Glutamate. 2 L-Glutamate + NADP+ <=> L-Glutamine + 2-Oxoglutarate + NADPH + H+ (R00114, EC 1.4.1.13). Catalysed by glutamate synthase (NADPH) large chain: gltB.
L-Glutamate => L-Glutamine. ATP + L-Glutamate + Ammonia <=> ADP + Orthophosphate + L-Glutamine (R00253, EC 6.3.1.2). Catalysed by glutamine synthetase: ABVG11_34570.
L-Glutamine => Ammonia + L-Glutamate. L-Glutamine + H2O <=> L-Glutamate + Ammonia (R00256, EC 3.5.1.2, 6.3.5.5). Catalysed by carbamoyl-phosphate synthase large subunit: carB (ABVG11_07325); carbamoyl-phosphate synthase small subunit: carA (ABVG11_07330); phosphoribosylformylglycinamidine synthase subunit PurQ / glutaminase: purQ (ABVG11_17620).
L-Glutamine => Carbamoyl phosphate. 2 ATP + L-Glutamine + HCO3- + H2O <=> 2 ADP + Orthophosphate + L-Glutamate + Carbamoyl phosphate (R00575, EC 6.3.5.5). Catalysed by carbamoyl-phosphate synthase large subunit: carB; carbamoyl-phosphate synthase small subunit: carA.
L-Glutamine => 5-Phosphoribosylamine. 5-Phosphoribosylamine + Diphosphate + L-Glutamate <=> L-Glutamine + 5-Phospho-alpha-D-ribose 1-diphosphate + H2O (R01072, EC 2.4.2.14). Catalysed by amidophosphoribosyltransferase: purF (ABVG11_17600).
L-Alanine <=> Pyruvate. L-Alanine + 2-Oxoglutarate <=> Pyruvate + L-Glutamate (R00258, EC 2.6.1.2). Catalysed by alanine-synthesizing transaminase: ABVG11_14265.
L-Aspartate => Fumarate. L-Aspartate <=> Fumarate + Ammonia (R00490, EC 4.3.1.1). Catalysed by aspartate ammonia-lyase: aspA (ABVG11_05620).
L-Aspartate <=> L-Asparagine. ATP + L-Aspartate + L-Glutamine + H2O <=> AMP + Diphosphate + L-Asparagine + L-Glutamate (R00578, EC 6.3.5.4). Catalysed by asparagine synthase (glutamine-hydrolysing): asnB (ABVG11_18160), asnB (ABVG11_30510).
N6-(1,2-Dicarboxyethyl)-AMP => Fumarate. N6-(1,2-Dicarboxyethyl)-AMP <=> Fumarate + AMP (R01083, EC 4.3.2.2). Catalysed by adenylosuccinate lyase: purB (ABVG11_05235).
N-(L-Arginino)succinate => Fumarate. N-(L-Arginino)succinate <=> Fumarate + L-Arginine (R01086, EC 4.3.2.1). Catalysed by argininosuccinate lyase: argH (ABVG11_07785).
